Organism: Leptospira meyeri. Proteins placed by automatic annotation (unreviewed entries).

Sub-pathway: L-valine from pyruvate
Step 1 of 4: acetolactate synthase (EC 2.2.1.6). Genes: CLV96_3381 (A0A4R8MLM5), CLV96_3382 (A0A4R8MRM5)
  2 pyruvate + H(+) = (2S)-2-acetolactate + CO2 [RHEA:25249]
Step 2 of 4: ketol-acid reductoisomerase (NADP(+)) (EC 1.1.1.86); ketol-acid reductoisomerase [NAD(P)(+)] (EC 1.1.1.383). Genes: ilvC (CLV96_1537, A0A4V3HIM9)
  (2R)-2,3-dihydroxy-3-methylbutanoate + NADP(+) = (2S)-2-acetolactate + NADPH + H(+) [RHEA:22068]
  (2R,3R)-2,3-dihydroxy-3-methylpentanoate + NADP(+) = (S)-2-ethyl-2-hydroxy-3-oxobutanoate + NADPH + H(+) [RHEA:13493]
Step 3 of 4: dihydroxy-acid dehydratase (EC 4.2.1.9). Genes: ilvD (CLV96_2375, A0A4R8N229)
  (2R)-2,3-dihydroxy-3-methylbutanoate = 3-methyl-2-oxobutanoate + H2O [RHEA:24809]
  (2R,3R)-2,3-dihydroxy-3-methylpentanoate = (S)-3-methyl-2-oxopentanoate + H2O [RHEA:27694]
Step 4 of 4: branched-chain-amino-acid transaminase (EC 2.6.1.42). Genes: ilvE (CLV96_2247, A0A4R8MV06)
  L-leucine + 2-oxoglutarate = 4-methyl-2-oxopentanoate + L-glutamate [RHEA:18321]
  L-valine + 2-oxoglutarate = 3-methyl-2-oxobutanoate + L-glutamate [RHEA:24813]
  L-isoleucine + 2-oxoglutarate = (S)-3-methyl-2-oxopentanoate + L-glutamate [RHEA:24801]

Pathway: L-valine biosynthesis (amino-acid biosynthesis) in Leptospira meyeri.
